A KEGG organism pathway
Organism: Levilactobacillus suantsaii (Prokaryotes > Bacteria > Bacilli > Levilactobacillus)
The steps and any description are KEGG's general ones. This genome's genes are matched to them by orthology.
Only part of this genome's gene assignments is listed here.

Genes
H3M12_06300: undecaprenyl/decaprenyl-phosphate alpha-N-acetylglucosaminyl 1-phosphate transferase [K02851; EC 2.7.8.33, 2.7.8.35]
H3M12_03675: putative glycosyltransferase, exosortase G system-associated [K11936; EC 2.4.1.-]

This pathway is Exopolysaccharide biosynthesis - Levilactobacillus suantsaii.
KEGG pathway lsua00543
Class: Metabolism > Glycan biosynthesis and metabolism

Extracellular polysaccharides or exopolysaccharides (EPS) are diverse macromolecules synthesized by microorganisms and secreted into the surrounding environment. Major parts of biofilms for bacterial communities are formed by exopolysaccharides, such as colonic acid, alginate, Psl polysaccharide, poly-N-acetyl-glucosamine and vibrio polysaccharide. Other examples of EPSs include amylovoran and stewartan in plant-pathogenic bacteria, as well as industrially used xanthan.
